Organism: Capsicum annuum
Source: MapMan bin assignment (PLAZA 5.0)

Genes assigned to this bin (8):
CAN.G467.15 CAN.G467.16 CAN.G467.11 CAN.G659.8 CAN.G467.13 CAN.G467.19 CAN.G284.4 CAN.G19.3

MapMan bin: Amino acid metabolism > biosynthesis > shikimate family > phenylalanine and tyrosine > arogenate dehydrogenase (ADH)
Identifier: 4.1.5.2.3
Parent bin: Amino acid metabolism > biosynthesis > shikimate family > phenylalanine and tyrosine
